A KEGG organism pathway
Organism: Thiocapsa sp. M50B4 (Prokaryotes > Bacteria > other Gammaproteobacteria > Thiocapsa)
Projected from a reference pathway through KEGG orthologs, so not all of it need apply to this organism.

## Reaction sequence 1
(1) L-Aspartate => Iminoaspartate. L-Aspartate + Oxygen <=> Iminoaspartate + Hydrogen peroxide (R00481, EC 1.4.3.16). Catalysed by L-aspartate oxidase: nadB (KFB96_09040).
(2) Iminoaspartate => Quinolinate. Quinolinate + 2 H2O + Orthophosphate <=> Iminoaspartate + Glycerone phosphate (R04292, EC 2.5.1.72). Catalysed by quinolinate synthase: nadA (KFB96_08635).
(3) Quinolinate => Nicotinate D-ribonucleotide. Nicotinate D-ribonucleotide + Diphosphate + CO2 <=> Quinolinate + 5-Phospho-alpha-D-ribose 1-diphosphate (R03348, EC 2.4.2.19). Catalysed by nicotinate-nucleotide pyrophosphorylase (carboxylating): KFB96_13845.
(4) Nicotinate D-ribonucleotide <=> Deamino-NAD+. ATP + Nicotinate D-ribonucleotide <=> Diphosphate + Deamino-NAD+ (R03005, EC 2.7.7.18). Catalysed by nicotinate-nucleotide adenylyltransferase: nadD (KFB96_19800).
(5) Deamino-NAD+ => NAD+. ATP + Deamino-NAD+ + L-Glutamine + H2O <=> AMP + Diphosphate + NAD+ + L-Glutamate (R00257, EC 6.3.5.1). Catalysed by NAD+ synthase (glutamine-hydrolysing): KFB96_12685.

## Further reactions
  Succinate semialdehyde => Succinate. Succinate semialdehyde + NAD+ + H2O <=> Succinate + NADH + H+ (R00713, EC 1.2.1.16). Catalysed by succinate-semialdehyde dehydrogenase / glutarate-semialdehyde dehydrogenase: KFB96_21325.
  Succinate semialdehyde => Succinate. Succinate semialdehyde + NADP+ + H2O <=> Succinate + NADPH + H+ (R00714, EC 1.2.1.16, 1.2.1.79). Catalysed by succinate-semialdehyde dehydrogenase / glutarate-semialdehyde dehydrogenase: KFB96_21325.
  Nicotinate D-ribonucleotide => Nicotinate D-ribonucleoside. Nicotinate D-ribonucleotide + H2O <=> Nicotinate D-ribonucleoside + Orthophosphate (R03346, EC 3.1.3.5). Catalysed by 5'-nucleotidase: KFB96_08595; 5'/3'-nucleotidase: surE (KFB96_23405); 5'-nucleotidase / UDP-sugar diphosphatase: KFB96_21130.
  Deamino-NAD+ => Nicotinate D-ribonucleotide. Deamino-NAD+ + H2O <=> AMP + Nicotinate D-ribonucleotide (R03004, EC 3.6.1.9). Catalysed by nucleoside triphosphate diphosphatase: mazG (KFB96_07450).
  NAD+ => Nicotinamide D-ribonucleotide. NAD+ + H2O <=> AMP + Nicotinamide D-ribonucleotide (R00103, EC 3.6.1.9). Catalysed by nucleoside triphosphate diphosphatase: mazG.
  Nicotinamide D-ribonucleotide <=> NAD+. ATP + Nicotinamide D-ribonucleotide <=> Diphosphate + NAD+ (R00137, EC 2.7.7.18). Catalysed by nicotinate-nucleotide adenylyltransferase: nadD.
  NAD+ => NADP+. ATP + NAD+ <=> ADP + NADP+ (R00104, EC 2.7.1.23). Catalysed by NAD+ kinase: KFB96_01305.
  NAD+ <=> NADP+. NADPH + NAD+ <=> NADP+ + NADH (R00112, EC 1.6.1.1). Catalysed by NAD(P) transhydrogenase: sthA (KFB96_12630).
  NAD+ <=> NADP+. NADPH + NAD+ + H+ <=> NADP+ + NADH + H+ (R13176, EC 7.1.1.1). Catalysed by proton-translocating NAD(P)+ transhydrogenase subunit alpha: KFB96_15055, KFB96_15060; proton-translocating NAD(P)+ transhydrogenase subunit beta: KFB96_15050.
  Nicotinamide D-ribonucleotide => Nicotinate D-ribonucleotide. Nicotinamide D-ribonucleotide + H2O <=> Nicotinate D-ribonucleotide + Ammonia (R02322, EC 3.5.1.42). Catalysed by nicotinamide-nucleotide amidase: KFB96_04060.
  Nicotinamide D-ribonucleotide => Nicotinamide-beta-riboside. Nicotinamide D-ribonucleotide + H2O <=> Nicotinamide-beta-riboside + Orthophosphate (R02323, EC 3.1.3.5). Catalysed by 5'-nucleotidase: KFB96_08595; 5'/3'-nucleotidase: surE; 5'-nucleotidase / UDP-sugar diphosphatase: KFB96_21130.

Name of this pathway: Nicotinate and nicotinamide metabolism - Thiocapsa sp. M50B4
KEGG pathway thim00760
Class: Metabolism > Metabolism of cofactors and vitamins

## Modules complete in this genome
  NAD biosynthesis, aspartate => quinolinate => NAD (M00115)
